GMP biosynthesis in Aquicella lusitana

Class: Purine metabolism. Proteins placed by automatic annotation (unreviewed entries).

Sub-pathway: GMP from XMP (L-Gln route)
Step 1 of 1: GMP synthase (glutamine-hydrolyzing) (EC 6.3.5.2). Genes: guaA (C8D86_10873, A0A370GNC5)
  XMP + L-glutamine + ATP + H2O = GMP + L-glutamate + AMP + diphosphate + 2 H(+) [RHEA:11680]
